A KEGG organism pathway
Organism: Vagococcus luciliae (Prokaryotes > Bacteria > Bacilli > Vagococcus)
Derived from the reference map by orthology, which does not show that the pathway is active here.

Reactions
3-Oxopropanoate => Acetyl-CoA. 3-Oxopropanoate + CoA + NAD+ <=> Acetyl-CoA + CO2 + NADH + H+ (R00705, EC 1.2.1.18, 1.2.1.27). Catalysed by malonate-semialdehyde dehydrogenase (acetylating) / methylmalonate-semialdehyde dehydrogenase: iolA (G314FT_07020).
3-Oxopropanoate => Acetyl-CoA. 3-Oxopropanoate + CoA + NADP+ <=> Acetyl-CoA + CO2 + NADPH + H+ (R00706, EC 1.2.1.18). Catalysed by malonate-semialdehyde dehydrogenase (acetylating) / methylmalonate-semialdehyde dehydrogenase: iolA.
2-Methylcitrate => (Z)-But-2-ene-1,2,3-tricarboxylate. 2-Methylcitrate <=> (Z)-But-2-ene-1,2,3-tricarboxylate + H2O (R04424, EC 4.2.1.79). Catalysed by 2-methylcitrate dehydratase: prpD2 (G314FT_06730).
Propanoyl phosphate <=> Propanoyl-CoA. Propanoyl-CoA + Orthophosphate <=> Propanoyl phosphate + CoA (R00921, EC 2.3.1.8). Catalysed by phosphate acetyltransferase: pta_1 (G314FT_01610).
2-Oxobutanoate <=> Propanoyl-CoA. 2-Oxobutanoate + CoA <=> Propanoyl-CoA + Formate (R06987, EC 2.3.1.54). Catalysed by formate C-acetyltransferase: pflB (G314FT_15830).
Enzyme N6-(dihydrolipoyl)lysine => Enzyme N6-(lipoyl)lysine. Enzyme N6-(dihydrolipoyl)lysine + NAD+ <=> Enzyme N6-(lipoyl)lysine + NADH + H+ (R07618, EC 1.8.1.4). Catalysed by dihydrolipoyl dehydrogenase: pdhD_1 (G314FT_10000), pdhD_2 (G314FT_18830).
Propanoate <=> Propanoyl phosphate. ATP + Propanoate <=> ADP + Propanoyl phosphate (R01353, EC 2.7.2.1). Catalysed by acetate kinase: ackA (G314FT_08380).
Propenoyl-CoA => Propanoyl-CoA. Propanoyl-CoA + NADP+ <=> Propenoyl-CoA + NADPH + H+ (R00919, EC 1.3.1.-). Catalysed by acrylyl-CoA reductase (NADPH): acuI (G314FT_01920).
Acetyl-CoA => Malonyl-CoA. ATP + Acetyl-CoA + HCO3- <=> ADP + Orthophosphate + Malonyl-CoA (R00742, EC 6.4.1.2). Catalysed by acetyl-CoA carboxylase, biotin carboxylase subunit: cfiB (G314FT_13500); acetyl-CoA carboxylase carboxyl transferase subunit alpha: accA (G314FT_13520); acetyl-CoA carboxylase carboxyl transferase subunit beta: accD (G314FT_13510); acetyl-CoA carboxylase biotin carboxyl carrier protein: accB (G314FT_13480).
(S)-Methylmalonate semialdehyde => Propanoyl-CoA. (S)-Methylmalonate semialdehyde + CoA + NAD+ <=> Propanoyl-CoA + CO2 + NADH + H+ (R00935, EC 1.2.1.27). Catalysed by malonate-semialdehyde dehydrogenase (acetylating) / methylmalonate-semialdehyde dehydrogenase: iolA.
2-Hydroxybutanoic acid <=> 2-Oxobutanoate. 2-Hydroxybutanoic acid + NAD+ <=> 2-Oxobutanoate + NADH + H+ (R01000, EC 1.1.1.27). Catalysed by L-lactate dehydrogenase: ldh (G314FT_04170), G314FT_05300.
Glycerone phosphate => Methylglyoxal. Glycerone phosphate <=> Methylglyoxal + Orthophosphate (R01016, EC 4.2.3.3). Catalysed by methylglyoxal synthase: mgsA (G314FT_06810).
Hydroxyacetone => Propane-1,2-diol. Propane-1,2-diol + NAD+ <=> Hydroxyacetone + NADH + H+ (R10717, EC 1.1.1.6). Catalysed by glycerol dehydrogenase: dhaD (G314FT_00960).
(S)-Lactaldehyde <=> Methylglyoxal. (S)-Lactaldehyde + NAD+ <=> Methylglyoxal + NADH + H+ (R10715, EC 1.1.1.6). Catalysed by glycerol dehydrogenase: dhaD.

Name of this pathway: Propanoate metabolism - Vagococcus luciliae
KEGG pathway vlc00640
Class: Metabolism > Carbohydrate metabolism
